Organism: Zea mays
Source: MapMan bin assignment (MapMan store resource 537)

Genes assigned to this bin (1):
- LOC100274537 (uncharacterized LOC100274537)

MapMan bin: Protein biosynthesis > aminoacyl-tRNA synthetase activities > glutamyl-tRNA-dependent amidotransferase complex > component GatC
Identifier: 17.2.8.3
Parent bin: Protein biosynthesis > aminoacyl-tRNA synthetase activities > glutamyl-tRNA-dependent amidotransferase complex
